Organism: Ananas comosus
Source: MapMan bin assignment (PLAZA 5.0)

Activities (36):
Aco000972, Aco003808, Aco004998, Aco006781, Aco007230, Aco007269, Aco007416, Aco008532, Aco009187, Aco009547, Aco009675, Aco010803, Aco011656, Aco011657, Aco013402, Aco015439, Aco018362, Aco020531, Aco022960, Aco024269, Aco030170, LOC109705217, LOC109706504, LOC109707168, LOC109707342,
LOC109707595, LOC109708421, LOC109711093, LOC109711161, LOC109711432, LOC109713378, LOC109718415, LOC109721114, LOC109721634, LOC109723592, LOC109728136

Protein kinase complex (12):
- Aco022519
- LOC109725485 (cyclin-dependent kinase B2-1-like)
- Aco003499
- Aco020456
- LOC109719546 (cyclin-dependent kinase B1-1)
- Aco003712
- LOC109716714 (cyclin-dependent kinase F-1)
- Aco024034
- Aco022957
- Aco017019
- LOC109706833 (cyclin-dependent kinase C-2)
- Aco015562

Protein kinase inhibitor activities (17):
Aco011767, LOC109714653, Aco006953, Aco018348, Aco017198, Aco014170, LOC109710667, Aco004018, Aco000505, Aco012576, LOC109728969, Aco010136, Aco025251, LOC109707020, Aco003059, Aco027755, LOC109713717

MapMan bin: Cell cycle organisation > cell cycle control > cyclin-dependent regulation
Identifier: 13.1.1
Parent bin: Cell cycle organisation > cell cycle control
Child terms with annotated genes: Cell cycle organisation > cell cycle control > cyclin-dependent regulation > cyclin activities (36); Cell cycle organisation > cell cycle control > cyclin-dependent regulation > cyclin-dependent protein kinase complex (12); Cell cycle organisation > cell cycle control > cyclin-dependent regulation > cyclin-dependent protein kinase inhibitor activities (17)
